phosphatidylcholine biosynthesis III in Pylaiella littoralis
Subsystem of 16bestgem Pylaiella littoralis, a genome-scale metabolic model of Pylaiella littoralis. It holds 3 reactions and 4 genes.

1. phosphoethanolamine N-methyltransferase (2.1.1.103-RXN)
   S-adenosyl-L-methionine + O-phosphoethanolamine -> H+ + S-adenosyl-L-homocysteine + N-methylethanolamine phosphate  (cytosol)
   Genes: (P_littoralis_Contig549_13_1) or (P_littoralis_Contig94_80_2) or (P_littoralis_Contig33_186_1 and P_littoralis_Contig357_25_6)

2. PLMT (2.1.1.71-RXN)
   S-adenosyl-L-methionine + a phosphatidyl-N-methylethanolamine -> a phosphatidyl-N-dimethylethanolamine + H+ + S-adenosyl-L-homocysteine  (cytosol)
   Genes: P_littoralis_Contig33_186_1 and P_littoralis_Contig357_25_6

3. phosphatidyl-N-dimethylethanolamine N-methyltransferase (RXN4FS-2)
   S-adenosyl-L-methionine + a phosphatidyl-N-dimethylethanolamine -> a phosphatidylcholine + S-adenosyl-L-homocysteine + H+  (cytosol)
   Genes: P_littoralis_Contig33_186_1 and P_littoralis_Contig357_25_6

Genes: P_littoralis_Contig549_13_1, P_littoralis_Contig94_80_2, P_littoralis_Contig33_186_1, P_littoralis_Contig357_25_6